# Amino acid metabolism > degradation > lysine > piperideine-6-carboxylate dehydrogenase

Organism: Daucus carota
Source: MapMan bin assignment (PLAZA 5.0)

Genes assigned to this bin (1):
- DCAR_022687

Identifier: 4.2.4.2
Parent bin: Amino acid metabolism > degradation > lysine
